Amino acid metabolism

Organism: Glycine soja
Source: Plant Reactome R-GSO-2744343; GO: amino acid metabolic process (GO:0006520)

Inferred computationally, by protein orthology, from the curated rice pathway; names of forms and residue numbers follow that pathway's proteins.

Parent pathway: Metabolism and regulation
Child pathways:
- Citrulline-nitric oxide cycle
- Methionine salvage pathway
- S-adenosyl-L-methionine cycle
- S-methylmethionine cycle
- Amino acid biosynthesis
- Amino acid catabolism

Members (sub-pathways included) (385): LOC114367182, LOC114367354, LOC114367732, LOC114367858, LOC114367969, LOC114368651, LOC114368724, LOC114368747, LOC114368750, LOC114368787, LOC114368875, LOC114368971, LOC114369150, LOC114369377, LOC114369965, LOC114370154, LOC114370240, LOC114371065, LOC114371083, LOC114371835, LOC114371911, LOC114371961, LOC114372107, LOC114372306, LOC114372866, LOC114372894, LOC114373705, LOC114373846, LOC114374541, LOC114374601, LOC114374634, LOC114374926, LOC114375412, LOC114375655, LOC114375809, LOC114375970, LOC114376315, LOC114376324, LOC114376372, LOC114376411, LOC114376502, LOC114376879, LOC114376901, LOC114377004, LOC114377095, LOC114377195, LOC114377430, LOC114377994, LOC114378092, LOC114378150, LOC114378355, LOC114378369, LOC114378370, LOC114378581, LOC114379085, LOC114379261, LOC114379425, LOC114380121, LOC114380235, LOC114380340, LOC114380371, LOC114380758, LOC114380819, LOC114381026, LOC114381046, LOC114381177, LOC114381318, LOC114381343, LOC114381447, LOC114381485, LOC114381509, LOC114381531, LOC114381717, LOC114381810, LOC114381924, LOC114381931, LOC114382097, LOC114382207, LOC114382278, LOC114382456, LOC114382530, LOC114382612, LOC114382712, LOC114382762, LOC114382989, LOC114382998, LOC114383008, LOC114383132, LOC114383133, LOC114383170, LOC114383177, LOC114383368, LOC114383483, LOC114383634, LOC114383697, LOC114383765, LOC114384147, LOC114384447, LOC114384450, LOC114384704, LOC114384719, LOC114384867, LOC114384874, LOC114384948, LOC114385078, LOC114385374, LOC114385411, LOC114385711, LOC114386229, LOC114386345, LOC114386757, LOC114386830, LOC114387048, LOC114387236, LOC114387576, LOC114387645, LOC114387875, LOC114388119, LOC114388180, LOC114388215, LOC114388228, LOC114388295, LOC114388459, LOC114388645, LOC114388937, LOC114388954, LOC114389059, LOC114389080, LOC114389192, LOC114389257, LOC114389639, LOC114389700, LOC114389731, LOC114390360, LOC114390426, LOC114390651, LOC114390721, LOC114390835, LOC114390849, LOC114391168, LOC114391229, LOC114391292, LOC114391924, LOC114392208, LOC114392358, LOC114392638, LOC114392659, LOC114393033, LOC114393075, LOC114393100, LOC114393145, LOC114393335, LOC114393336, LOC114393542, LOC114393729, LOC114393744, LOC114393757, LOC114393969, LOC114394037, LOC114394064, LOC114394117, LOC114394155, LOC114394209, LOC114394220, LOC114394257, LOC114394881, LOC114395062, LOC114395517, LOC114395792, LOC114395966, LOC114395994, LOC114396321, LOC114396326, LOC114396570, LOC114396595, LOC114396645, LOC114396694, LOC114396826, LOC114396833, LOC114396836, LOC114397501, LOC114397539, LOC114397956, LOC114397987, LOC114398050, LOC114398058, LOC114399049, LOC114399189, LOC114399380, LOC114399895, LOC114399934, LOC114399935, LOC114399987, LOC114400135, LOC114400288, LOC114400415, LOC114400543, LOC114400557, LOC114400571, LOC114400575, LOC114400648, LOC114400707, LOC114400728, LOC114400755, LOC114400782, LOC114401193, LOC114401252, LOC114401308, LOC114401330, LOC114401401, LOC114401438, LOC114401454, LOC114401577, LOC114401781, LOC114402241, LOC114402291, LOC114402408, LOC114402504, LOC114402533, LOC114402704, LOC114402748, LOC114403099, LOC114403152, LOC114403806, LOC114403822, LOC114403845, LOC114403900, LOC114405709, LOC114405848, LOC114405889, LOC114405896, LOC114406109, LOC114406119, LOC114406181, LOC114406203, LOC114406389, LOC114406406, LOC114406643, LOC114406647, LOC114406653, LOC114406892, LOC114407042, LOC114407082, LOC114407347, LOC114407463, LOC114407515, LOC114407675, LOC114407737, LOC114408070, LOC114408268, LOC114408368, LOC114408416, LOC114408443, LOC114408503, LOC114408735, LOC114408798, LOC114408906, LOC114409026, LOC114409091, LOC114409840, LOC114409924, LOC114410086, LOC114410101, LOC114410118, LOC114410143, LOC114410308, LOC114410347, LOC114410364, LOC114410519, LOC114410882, LOC114410902, LOC114411127, LOC114411778, LOC114411782, LOC114411877, LOC114411924, LOC114412045, LOC114412047, LOC114412205, LOC114412244, LOC114412254, LOC114412272, LOC114412356, LOC114412505, LOC114412680, LOC114412775, LOC114412867, LOC114412877, LOC114413016, LOC114413129, LOC114413137, LOC114413161, LOC114413201, LOC114413334, LOC114413514, LOC114413635, LOC114413679, LOC114413789, LOC114414438, LOC114414439, LOC114414466, LOC114414743, LOC114414798, LOC114414800, LOC114414889, LOC114414916, LOC114415024, LOC114415048, LOC114415119, LOC114415301, LOC114415361, LOC114415472, LOC114415489, LOC114415537, LOC114415753, LOC114415946, LOC114416266, LOC114416267, LOC114416483, LOC114416810, LOC114416821, LOC114416822, LOC114417089, LOC114417344, LOC114417391, LOC114417409, LOC114417692, LOC114418116, LOC114418348, LOC114418535, LOC114418553, LOC114418700, LOC114418704, LOC114418803, LOC114418968, LOC114419044, LOC114419079, LOC114419097, LOC114419310, LOC114419339, LOC114419390, LOC114419415, LOC114419427, LOC114419446, LOC114419449, LOC114419451, LOC114419499, LOC114419630, LOC114419632, LOC114420026, LOC114421231, LOC114421345, LOC114421362, LOC114421454, LOC114421490, LOC114421575, LOC114421642, LOC114421647, LOC114421692, LOC114421781, LOC114421887, LOC114421913, LOC114422062, LOC114422089, LOC114422159, LOC114422266, LOC114422442, LOC114422471, LOC114422607, LOC114422623, LOC114422658, LOC114422855, LOC114423044, LOC114423115, LOC114423205, LOC114423384, LOC114423507, LOC114423840, LOC114423854, LOC114423891, LOC114424448, LOC114424585, LOC114425274, LOC114425871, OAS-TL1